Transport in Microbulbifer mangrovi DD 13
Subsystem of EMBL GEMs Microbulbifer mangrovi DD 13, a genome-scale metabolic model of Microbulbifer mangrovi DD 13. It holds 61 reactions and 46 genes.
The model file names no subsystems; reactions are grouped by the subsystem or pathway that their identifiers have in BiGG, VMH, KEGG or MetaCyc, so a group may be only a fragment of its pathway.

- H+ [extracellular space] + 2-Phosphoglycolate [extracellular space] <-> 2-Phosphoglycolate [cytosol] + H+ [cytosol]. 2 Phosphoglycolate transport inout via proton symport, no gene assigned.
- ATP [cytosol] + H2O [cytosol] + R Acetoin [extracellular space] -> ADP [cytosol] + H+ [cytosol] + Phosphate [cytosol] + R Acetoin [cytosol]. Acetoin transport via ABC system, no gene assigned.
- L-Arabinose [extracellular space] + H+ [extracellular space] <-> L-Arabinose [cytosol] + H+ [cytosol]. L-arabinose transport via proton symport, encoded by WP_078083501.1 or WP_078083511.1.
- L-Asparagine [extracellular space] + H+ [extracellular space] <-> L-Asparagine [cytosol] + H+ [cytosol]. L asparagine reversible transport via proton symport, no gene assigned.
- L-Aspartate [extracellular space] + H+ [extracellular space] <-> L-Aspartate [cytosol] + H+ [cytosol]. L aspartate reversible transport via proton symport, encoded by WP_078082742.1.
- ATP [cytosol] + Cadmium [cytosol] + H2O [cytosol] -> ADP [cytosol] + H+ [cytosol] + Phosphate [cytosol] + Cadmium [extracellular space]. Cadmium transport out via ABC system (EC 3.6.3.46), encoded by WP_078085122.1.
- Cadmium [cytosol] + H+ [extracellular space] + Potassium [extracellular space] -> H+ [cytosol] + Potassium [cytosol] + Cadmium [extracellular space]. Cadminum transport out via antiport, encoded by WP_078084180.1.
- ATP [cytosol] + H2O [cytosol] + Cu2+ [extracellular space] -> ADP [cytosol] + Cu2+ [cytosol] + H+ [cytosol] + Phosphate [cytosol]. Copper transport via ABC system (EC 3.6.3.4), no gene assigned.
- Cytidine [extracellular space] + H+ [extracellular space] -> Cytidine [cytosol] + H+ [cytosol]. Cytidine transport in via proton symport, encoded by WP_078086060.1.
- H+ [extracellular space] + Diacetyl [cytosol] -> H+ [cytosol] + Diacetyl [extracellular space]. Diacetyl transport out via proton antiport, no gene assigned.
- D-Alanine [extracellular space] + H+ [extracellular space] <-> D-Alanine [cytosol] + H+ [cytosol]. D-alanine transport via proton symport, encoded by WP_078083660.1 or WP_078084004.1 or WP_078085848.1.
- H+ [extracellular space] + Dextrin [extracellular space] -> H+ [cytosol] + Dextrin [cytosol]. Dextrin transport in via proton symport, no gene assigned.
- H+ [extracellular space] + D-Serine [extracellular space] <-> H+ [cytosol] + D-Serine [cytosol]. D-serine transport via proton symport, encoded by WP_078084004.1.
- ATP [cytosol] + H2O [cytosol] + 2 Citrate [extracellular space] + Fe3+ [extracellular space] -> ADP [cytosol] + 2 Citrate [cytosol] + Fe3+ [cytosol] + H+ [cytosol] + Phosphate [cytosol]. Iron  III  dicitrate transport via ABC system, encoded by WP_078083861.1 or WP_078085138.1.
- Formate [extracellular space] + H+ [extracellular space] -> Formate [cytosol] + H+ [cytosol]. Formate transport in via proton symport, encoded by WP_078084452.1.
- Phosphoenolpyruvate [cytosol] + D-Fructose [extracellular space] -> D-Fructose 1-phosphate [cytosol] + Pyruvate [cytosol]. D-fructose transport via PEP:Pyr PTS, encoded by WP_078085726.1.
- D-Fructose [periplasm] + H+ [periplasm] -> D-Fructose [cytosol] + H+ [cytosol]. D-fructose transport in via proton symport (periplasm), encoded by WP_078082689.1.
- D-Galactonate [extracellular space] + H+ [extracellular space] <-> D-Galactonate [cytosol] + H+ [cytosol]. D-galactonate transport via proton symport, reversible, encoded by WP_078086136.1.
- H+ [extracellular space] + D Galactarate [extracellular space] -> H+ [cytosol] + D Galactarate [cytosol]. Galactarate transport in via proton symport, no gene assigned.
- D-Galactose [extracellular space] + H+ [extracellular space] -> D-Galactose [cytosol] + H+ [cytosol]. D galactose transport in via proton symport, encoded by WP_078083501.1 or WP_078084360.1 or WP_078086126.1.
- Phosphoenolpyruvate [cytosol] + Galactitol [extracellular space] -> Galactitol 1-phosphate [cytosol] + Pyruvate [cytosol]. Galactitol transport via PEP:Pyr PTS, no gene assigned.
- D-Galacturonate [extracellular space] + H+ [extracellular space] <-> D-Galacturonate [cytosol] + H+ [cytosol]. D-galacturonate transport via proton symport, reversible, encoded by WP_078085327.1.
- D-Glucuronate [extracellular space] + H+ [extracellular space] <-> D-Glucuronate [cytosol] + H+ [cytosol]. D-glucuronate transport via proton symport, reversible, encoded by WP_078085327.1.
- L-Glutamate [extracellular space] + H+ [extracellular space] <-> L-Glutamate [cytosol] + H+ [cytosol]. L glutamate transport via proton symport  reversible, encoded by WP_078082742.1.
- L-Glutamate [extracellular space] + Sodium [extracellular space] -> L-Glutamate [cytosol] + Sodium [cytosol]. Na+/glutamate symport, encoded by WP_078082742.1 or WP_078084596.1.
- Glycine betaine [extracellular space] + H+ [extracellular space] <-> Glycine betaine [cytosol] + H+ [cytosol]. Glycine betaine transport via proton symport, reversible, no gene assigned.
- H+ [extracellular space] + Hexadecanoate (n-C16:0) [extracellular space] -> H+ [cytosol] + Hexadecanoate (n-C16:0) [cytosol]. Hexadecanoate transport via proton symport, encoded by WP_078084132.1.
- H+ [periplasm] + Hexadecanoate (n-C16:0) [periplasm] -> H+ [cytosol] + Hexadecanoate (n-C16:0) [cytosol]. Hexadecanoate transport via proton symport, encoded by WP_078084132.1.
- H+ [extracellular space] + 4-Hydroxyphenylacetate [extracellular space] <-> H+ [cytosol] + 4-Hydroxyphenylacetate [cytosol]. Ydroxyphenylacetate transport in via proton symporter, no gene assigned.
- H+ [extracellular space] + Myo-Inositol [extracellular space] <-> H+ [cytosol] + Myo-Inositol [cytosol]. Inositol transport in via proton symport, encoded by WP_078086126.1.
- Potassium [extracellular space] -> Potassium [cytosol]. Potassium transport via uniport (facilitated diffusion), encoded by WP_078085821.1.
- ATP [cytosol] + H2O [cytosol] + Lactose [extracellular space] -> ADP [cytosol] + H+ [cytosol] + Lactose [cytosol] + Phosphate [cytosol]. Lactose transport via ABC system (import), no gene assigned.
- L-Lactate [cytosol] + Sodium [cytosol] + 2 H+ [extracellular space] + L-Malate [extracellular space] -> 2 H+ [cytosol] + L-Malate [cytosol] + L-Lactate [extracellular space] + Sodium [extracellular space]. Malate HNa lactate antiporter, encoded by WP_078082886.1.
- ATP [cytosol] + H2O [cytosol] + Maltoheptaose [extracellular space] -> ADP [cytosol] + H+ [cytosol] + Maltoheptaose [cytosol] + Phosphate [cytosol]. MALTHPabc, no gene assigned.
- Phosphoenolpyruvate [cytosol] + D-Mannose [extracellular space] -> D-Mannose 6-phosphate [cytosol] + Pyruvate [cytosol]. D-mannose transport via PEP:Pyr PTS, no gene assigned.
- ATP [cytosol] + H2O [cytosol] + L-Methionine [extracellular space] -> ADP [cytosol] + H+ [cytosol] + L-Methionine [cytosol] + Phosphate [cytosol]. L-methionine transport via ABC system, no gene assigned.
- Magnesium [extracellular space] -> Magnesium [cytosol]. Magnesium transport in/out via permease (no H+), encoded by WP_078085729.1.
- H+ [extracellular space] + Mn2+ [extracellular space] -> H+ [cytosol] + Mn2+ [cytosol]. Manganese transport in via proton symport, encoded by WP_078084442.1.
- 4 H+ [cytosol] + Sodium [cytosol] + NADH [cytosol] + Ubiquinone-8 [cytosol] -> NAD+ [cytosol] + Ubiquinol-8 [cytosol] + 3 H+ [periplasm] + Sodium [periplasm]. NADH: quinone oxidoreductas, NQR-type, encoded by WP_078084298.1 and WP_078084299.1 and WP_078084300.1 and WP_078084301.1 and WP_078084302.1 and WP_078084315.1.
- H+ [periplasm] + Ammonium [periplasm] -> H+ [cytosol] + Ammonium [cytosol]. Ammonia ireversible transport (periplasm), encoded by WP_078084658.1.
- ATP [cytosol] + H2O [cytosol] + Nickel [extracellular space] -> ADP [cytosol] + H+ [cytosol] + Nickel [cytosol] + Phosphate [cytosol]. Nickel transport via ABC system (EC 3.6.3.24), no gene assigned.
- Nitrite [cytosol] + Nitrate [extracellular space] -> Nitrate [cytosol] + Nitrite [extracellular space]. Nitrate transport in via nitrite antiport, no gene assigned.
- H+ [periplasm] + Undecaprenyl diphosphate galactose-rhamnose-mannose-abequose-acetyl [cytosol] -> H+ [cytosol] + Undecaprenyl diphosphate galactose-rhamnose-mannose-abequose-acetyl [periplasm]. O-antigen unit (O5) translocase, no gene assigned.
- Undecaprenyl diphosphate galactose-rhamnose-mannose-abequose-acetyl [periplasm] -> Undecaprenyl diphosphate galactose-rhamnose-mannose-abequose-acetyl [extracellular space]. O-antigen unit (O5) translocase, no gene assigned.
- H+ [extracellular space] + Octadecanoate (n-C18:0) [extracellular space] -> H+ [cytosol] + Octadecanoate (n-C18:0) [cytosol]. Octadecanoate transport via proton symport, encoded by WP_078084132.1.
- H+ [periplasm] + Octadecanoate (n-C18:0) [periplasm] -> H+ [cytosol] + Octadecanoate (n-C18:0) [cytosol]. Octadecanoate transport via proton symport, encoded by WP_078082841.1.
- H+ [periplasm] + Octadecenoate (n-C18:1) [periplasm] -> H+ [cytosol] + Octadecenoate (n-C18:1) [cytosol]. Octadecenoate transport via proton symport, encoded by WP_078082841.1.
- ATP [cytosol] + H2O [cytosol] + Phosphate [extracellular space] -> ADP [cytosol] + H+ [cytosol] + 2 Phosphate [cytosol]. Phosphate transport via ABC system (EC 3.6.3.27), encoded by WP_078083356.1.
- ATP [cytosol] + H2O [cytosol] + D-Ribose [extracellular space] -> ADP [cytosol] + H+ [cytosol] + Phosphate [cytosol] + D-Ribose [cytosol]. D-ribose transport via ABC system (EC 3.6.3.17), encoded by WP_078082982.1 and WP_078082983.1 and WP_078082986.1 and WP_078082987.1.
- 3 H+ [cytosol] + NAD+ [cytosol] + Ferredoxin (reduced form 4:2) [cytosol] -> NADH [cytosol] + 2 H+ [extracellular space] + Ferredoxin (oxidized form 4:2) [cytosol]. Ferredoxin:NAD oxidoreductase ( 2 protons traslocation), encoded by WP_078083198.1 and WP_078083199.1 and WP_078083200.1 and WP_078083201.1 and WP_078083202.1 and WP_078083203.1.
- H+ [extracellular space] + Sulfate [extracellular space] -> H+ [cytosol] + Sulfate [cytosol]. Sulfate transport in via proton symport, encoded by WP_078083909.1 or WP_078084114.1.
- Sulfur [extracellular space] <-> Sulfur [cytosol]. Sulfur diffusion, spontaneous (no gene).
- ATP [cytosol] + H2O [cytosol] + Sulfate [extracellular space] -> ADP [cytosol] + H+ [cytosol] + Phosphate [cytosol] + Sulfate [cytosol]. Sulfate transport via ABC system (EC 3.6.3.25), encoded by WP_078084114.1.
- ATP [cytosol] + H2O [cytosol] + Thiamin [extracellular space] -> ADP [cytosol] + H+ [cytosol] + Phosphate [cytosol] + Thiamin [cytosol]. Thiamine transport via ABC system, no gene assigned.
- H+ [extracellular space] + Thymidine [extracellular space] -> H+ [cytosol] + Thymidine [cytosol]. Thymidine transport in via proton symport, encoded by WP_078086060.1.
- ATP [cytosol] + H2O [cytosol] + Thiosulfate [extracellular space] -> ADP [cytosol] + H+ [cytosol] + Phosphate [cytosol] + Thiosulfate [cytosol]. Thiosulfate transport via ABC system (EC 3.6.3.25), encoded by WP_078084114.1.
- H+ [extracellular space] + Tetradecanoate (n-C14:0) [extracellular space] -> H+ [cytosol] + Tetradecanoate (n-C14:0) [cytosol]. Tetradecanoate transport via proton symport, encoded by WP_078084132.1.
- H+ [extracellular space] + Xanthine [extracellular space] -> H+ [cytosol] + Xanthine [cytosol]. Xanthine transport in via proton symport, encoded by WP_078086071.1.
- ATP [cytosol] + H2O [cytosol] + Xylan (4 backbone units, 1 glcur side chain) [extracellular space] -> ADP [cytosol] + H+ [cytosol] + Phosphate [cytosol] + Xylan (4 backbone units, 1 glcur side chain) [cytosol]. Oligo-xylan ABC transport, no gene assigned.
- H+ [extracellular space] + D-Xylose [extracellular space] -> H+ [cytosol] + D-Xylose [cytosol]. D-xylose transport in via proton symport, encoded by WP_078083501.1 or WP_078086126.1.
- Zinc [cytosol] + H+ [extracellular space] + Potassium [extracellular space] -> H+ [cytosol] + Potassium [cytosol] + Zinc [extracellular space]. Zinc transport out via antiport, encoded by WP_078084180.1.

Genes: WP_078083501.1, WP_078083511.1, WP_078082742.1, WP_078085122.1, WP_078084180.1, WP_078086060.1, WP_078083660.1, WP_078084004.1, WP_078085848.1, WP_078083861.1, WP_078085138.1, WP_078084452.1, WP_078085726.1, WP_078082689.1, WP_078086136.1, WP_078084360.1, WP_078086126.1, WP_078085327.1, WP_078084596.1, WP_078084132.1, WP_078085821.1, WP_078082886.1, WP_078085729.1, WP_078084442.1, WP_078084298.1, WP_078084299.1, WP_078084300.1, WP_078084301.1, WP_078084302.1, WP_078084315.1, WP_078084658.1, WP_078082841.1, WP_078083356.1, WP_078082982.1, WP_078082983.1, WP_078082986.1, WP_078082987.1, WP_078083198.1, WP_078083199.1, WP_078083200.1, WP_078083201.1, WP_078083202.1, WP_078083203.1, WP_078083909.1, WP_078084114.1, WP_078086071.1